One subsystem of EMBL GEMs Devosia psychrophila Cr7 05, a genome-scale metabolic model of Devosia psychrophila Cr7 05: 63 reactions and 79 genes.
The model file names no subsystems; reactions are grouped by the subsystem or pathway that their identifiers have in BiGG, VMH, KEGG or MetaCyc, so a group may be only a fragment of its pathway.

1. 2 Phosphoglycolate transport inout via proton symport
   H+ [extracellular space] + 2-Phosphoglycolate [extracellular space] <-> 2-Phosphoglycolate [cytosol] + H+ [cytosol]

2. 3  AMP transport inout via proton symport
   3'-AMP [extracellular space] + H+ [extracellular space] <-> H+ [cytosol] + 3'-AMP [cytosol]

3. 3  CMP transport in via proton symport
   3'-cmp [extracellular space] + H+ [extracellular space] <-> H+ [cytosol] + 3'-cmp [cytosol]

4. Guanosine 3  phsophate transport inout via proton symport
   3'-GMP [extracellular space] + H+ [extracellular space] <-> H+ [cytosol] + 3'-GMP [cytosol]

5. 3  UMP transport in via proton symport
   3'-UMP [extracellular space] + H+ [extracellular space] <-> H+ [cytosol] + 3'-UMP [cytosol]

6. 5 Methylthio D ribose transport inout via proton symport
   5-Methylthio-D-ribose [extracellular space] + H+ [extracellular space] <-> 5-Methylthio-D-ribose [cytosol] + H+ [cytosol]

7. L-arabinose transport via ABC system, EC 3.6.3.17
   ATP [cytosol] + H2O [cytosol] + L-Arabinose [extracellular space] -> ADP [cytosol] + L-Arabinose [cytosol] + H+ [cytosol] + Phosphate [cytosol]
   Genes: WP_046172089.1

8. L-arabinose transport via proton symport
   L-Arabinose [extracellular space] + H+ [extracellular space] <-> L-Arabinose [cytosol] + H+ [cytosol]
   Genes: WP_046170759.1

9. Calcium efflux  via ABC system, EC 3.6.3, 3.6.3.8
   ATP [cytosol] + Calcium [cytosol] + H2O [cytosol] -> ADP [cytosol] + H+ [cytosol] + Phosphate [cytosol] + Calcium [extracellular space]
   Genes: WP_082102137.1

10. Cadmium transport out via ABC system, EC 3.6.3.46
   ATP [cytosol] + Cadmium [cytosol] + H2O [cytosol] -> ADP [cytosol] + H+ [cytosol] + Phosphate [cytosol] + Cadmium [extracellular space]
   Genes: WP_046171277.1

11. Choline sulfate transport in via ABC system
   ATP [cytosol] + H2O [cytosol] + Choline sulfate [extracellular space] -> ADP [cytosol] + H+ [cytosol] + Phosphate [cytosol] + Choline sulfate [cytosol]

12. Cobalt (Co+2) transport via diffusion (extracellular to cytoplasm)
   Co2+ [cytosol] <-> Co2+ [extracellular space]
   Genes: WP_082102173.1

13. Chromate transport out via proton antiport
   H+ [extracellular space] + Chromate [cytosol] -> H+ [cytosol] + Chromate [extracellular space]
   Genes: WP_046170269.1

14. Copper export via ATPase, EC 3.6.3.4
   ATP [cytosol] + Cu2+ [cytosol] + H2O [cytosol] -> ADP [cytosol] + H+ [cytosol] + Phosphate [cytosol] + Cu2+ [extracellular space]
   Genes: WP_046169456.1

15. Dodecanoate transport via proton symport
   Dodecanoate (n-C12:0) [periplasm] + H+ [periplasm] -> Dodecanoate (n-C12:0) [cytosol] + H+ [cytosol]

16. Dextrin transport in via proton symport
   H+ [extracellular space] + Dextrin [extracellular space] -> H+ [cytosol] + Dextrin [cytosol]

17. Dihydroxyacetone transport via facilitated diffusion
   Dihydroxyacetone [extracellular space] <-> Dihydroxyacetone [cytosol]

18. Dipeptide transport via ABC system  cgly
   ATP [cytosol] + H2O [cytosol] + Cys-Gly [extracellular space] -> ADP [cytosol] + Cys-Gly [cytosol] + H+ [cytosol] + Phosphate [cytosol]
   Genes: WP_046170520.1 and WP_046171794.1 and WP_046171795.1 and WP_046171797.1

19. 1-deoxy-d-xyluose transport
   1-deoxy-D-xylulose [extracellular space] <-> 1-deoxy-D-xylulose [periplasm]

20. Ethanolamine transport inout via proton symport
   Ethanolamine [extracellular space] + H+ [extracellular space] -> Ethanolamine [cytosol] + H+ [cytosol]
   Genes: WP_046170816.1

21. Folate transport via proton simport
   H+ [extracellular space] + Folate [extracellular space] <-> H+ [cytosol] + Folate [cytosol]

22. D-fructose transport via PEP:Pyr PTS
   Phosphoenolpyruvate [cytosol] + D-Fructose [extracellular space] -> D-Fructose 1-phosphate [cytosol] + Pyruvate [cytosol]
   Genes: WP_046169506.1 or (WP_046169506.1 and WP_046171967.1 and WP_046172225.1)

23. D-galactose transport via ABC system, EC 3.6.3.17
   ATP [cytosol] + H2O [cytosol] + D-Galactose [extracellular space] -> ADP [cytosol] + D-Galactose [cytosol] + H+ [cytosol] + Phosphate [cytosol]
   Genes: WP_046172906.1 or (WP_046172906.1 and WP_046172907.1 and WP_046172930.1)

24. D-galactonate transport via proton symport, reversible
   D-Galactonate [extracellular space] + H+ [extracellular space] <-> D-Galactonate [cytosol] + H+ [cytosol]

25. D galactose transport in via proton symport
   D-Galactose [extracellular space] + H+ [extracellular space] -> D-Galactose [cytosol] + H+ [cytosol]
   Genes: WP_046170759.1

26. D-glucose transport via ABC system, EC 3.6.3.17
   ATP [cytosol] + H2O [cytosol] + D-Glucose [extracellular space] -> ADP [cytosol] + D-Glucose [cytosol] + H+ [cytosol] + Phosphate [cytosol]
   Genes: WP_046169407.1 and WP_046171902.1 and WP_046171957.1

27. L-glutamate transport via ABC system, EC 3.6.3.21
   ATP [cytosol] + H2O [cytosol] + L-Glutamate [extracellular space] -> ADP [cytosol] + L-Glutamate [cytosol] + H+ [cytosol] + Phosphate [cytosol]
   Genes: WP_046172181.1 and WP_074797690.1

28. Glucan transport via ATP transporter
   ATP [cytosol] + H2O [cytosol] + Beta-1,3/1,4-glucan (Barley, n=6, Glc beta1->3,4 Glc) [extracellular space] -> ADP [cytosol] + H+ [cytosol] + Phosphate [cytosol] + Beta-1,3/1,4-glucan (Barley, n=6, Glc beta1->3,4 Glc) [cytosol]
   Genes: WP_046170089.1 and WP_046170090.1 and WP_046170091.1 and WP_046170092.1 and WP_046170093.1

29. Glucan transport via ATP transporter
   ATP [cytosol] + H2O [cytosol] + Beta-1,3/1,4-glucan (Barley, n=4, Glc beta1->3,4 Glc) [extracellular space] -> ADP [cytosol] + H+ [cytosol] + Phosphate [cytosol] + Beta-1,3/1,4-glucan (Barley, n=4, Glc beta1->3,4 Glc) [cytosol]
   Genes: WP_046170089.1 and WP_046170090.1 and WP_046170091.1 and WP_046170092.1 and WP_046170093.1

30. Glycine betaine transport via proton symport, reversible
   Glycine betaine [extracellular space] + H+ [extracellular space] <-> Glycine betaine [cytosol] + H+ [cytosol]

31. Sn-Glycerol 3-phosphate transport via ABC system, EC 3.6.3.20
   ATP [cytosol] + H2O [cytosol] + Glycerol 3-phosphate [extracellular space] -> ADP [cytosol] + Glycerol 3-phosphate [cytosol] + H+ [cytosol] + Phosphate [cytosol]
   Genes: (WP_046171477.1 and WP_046172153.1 and WP_052952900.1) or (WP_046169175.1 and WP_046169176.1 and WP_046169177.1 and WP_046172091.1) or (WP_046169768.1 and WP_046171481.1 and WP_046172153.1 and WP_052952900.1)

32. Hexadecanoate transport via proton symport
   H+ [periplasm] + Hexadecanoate (n-C16:0) [periplasm] -> H+ [cytosol] + Hexadecanoate (n-C16:0) [cytosol]

33. L-histidine transport via ABC system, EC 3.6.3.21
   ATP [cytosol] + H2O [cytosol] + L-Histidine [extracellular space] -> ADP [cytosol] + H+ [cytosol] + L-Histidine [cytosol] + Phosphate [cytosol]
   Genes: WP_046171865.1 and WP_046171866.1 and WP_046171868.1 and WP_052952856.1

34. Indoleacetaldehyde transport  extracellular
   Indole 3 acetaldehyde [cytosol] <-> Indole 3 acetaldehyde [extracellular space]

35. Inositol transport in via proton symport
   H+ [extracellular space] + Myo-Inositol [extracellular space] <-> H+ [cytosol] + Myo-Inositol [cytosol]

36. Lactose transport via ABC system (import)
   ATP [cytosol] + H2O [cytosol] + Lactose [extracellular space] -> ADP [cytosol] + H+ [cytosol] + Lactose [cytosol] + Phosphate [cytosol]
   Genes: WP_046171041.1 and WP_046171042.1 and WP_046171043.1

37. L lysine transport out via proton antiport reversible
   L-Lysine [cytosol] + H+ [extracellular space] -> H+ [cytosol] + L-Lysine [extracellular space]
   Genes: WP_046172490.1

38. Maltose transport via ABC system, EC 3.6.3.19
   ATP [cytosol] + H2O [cytosol] + Maltose [extracellular space] -> ADP [cytosol] + H+ [cytosol] + Maltose [cytosol] + Phosphate [cytosol]
   Genes: (WP_046169407.1 and WP_046171902.1 and WP_046171957.1) or (WP_046170895.1 and WP_046172339.1 and WP_046172341.1)

39. MALTHPabc
   ATP [cytosol] + H2O [cytosol] + Maltoheptaose [extracellular space] -> ADP [cytosol] + H+ [cytosol] + Maltoheptaose [cytosol] + Phosphate [cytosol]
   Genes: WP_046169407.1 and WP_046171902.1 and WP_046171957.1

40. MAN1P transport inout via proton symport
   H+ [extracellular space] + D-Mannose 1-phosphate [extracellular space] <-> H+ [cytosol] + D-Mannose 1-phosphate [cytosol]

41. Mannotetraose transport via ABC transporter
   ATP [cytosol] + H2O [cytosol] + Mannotetraose [extracellular space] -> ADP [cytosol] + H+ [cytosol] + Phosphate [cytosol] + Mannotetraose [cytosol]

42. Magnesium transport via ABC system, EC 3.6.3.2
   ATP [cytosol] + H2O [cytosol] + Magnesium [extracellular space] -> ADP [cytosol] + H+ [cytosol] + Magnesium [cytosol] + Phosphate [cytosol]
   Genes: WP_046171588.1

43. Magnesium transport in/out via permease (no H+)
   Magnesium [extracellular space] -> Magnesium [cytosol]
   Genes: WP_052952503.1 or WP_082102173.1

44. Sodium proton antiporter (H:NA is 2)
   Sodium [cytosol] + 2 H+ [extracellular space] -> 2 H+ [cytosol] + Sodium [extracellular space]
   Genes: WP_046171334.1

45. Nickel transport via ABC system, EC 3.6.3.24
   ATP [cytosol] + H2O [cytosol] + Nickel [extracellular space] -> ADP [cytosol] + H+ [cytosol] + Nickel [cytosol] + Phosphate [cytosol]

46. Octadecanoate transport via proton symport
   H+ [periplasm] + Octadecanoate (n-C18:0) [periplasm] -> H+ [cytosol] + Octadecanoate (n-C18:0) [cytosol]

47. Octadecenoate transport via proton symport
   H+ [periplasm] + Octadecenoate (n-C18:1) [periplasm] -> H+ [cytosol] + Octadecenoate (n-C18:1) [cytosol]

48. Phosphate transport via ABC system, EC 3.6.3.27
   ATP [cytosol] + H2O [cytosol] + Phosphate [extracellular space] -> ADP [cytosol] + H+ [cytosol] + 2 Phosphate [cytosol]
   Genes: WP_046172833.1

49. Putrescine transport via ABC system, EC 3.6.3.31
   ATP [cytosol] + H2O [cytosol] + Putrescine [extracellular space] -> ADP [cytosol] + H+ [cytosol] + Phosphate [cytosol] + Putrescine [cytosol]
   Genes: WP_046171323.1 and WP_046171324.1 and WP_046171325.1 and WP_046171326.1

50. Agmatine/putrescine antiporter (periplasm)
   Putrescine [cytosol] + Agmatine [periplasm] <-> Agmatine [cytosol] + Putrescine [periplasm]

51. Raffinose transport in via proton symport
   H+ [extracellular space] + Raffinose [extracellular space] -> H+ [cytosol] + Raffinose [cytosol]

52. D-ribose transport via ABC system, EC 3.6.3.17
   ATP [cytosol] + H2O [cytosol] + D-Ribose [extracellular space] -> ADP [cytosol] + H+ [cytosol] + Phosphate [cytosol] + D-Ribose [cytosol]
   Genes: (WP_046169407.1 and WP_046171902.1 and WP_046171957.1) or (WP_046170800.1 and WP_046170801.1 and WP_046170892.1 and WP_046170893.1)

53. L-rhamnose transport (ATP-dependent)
   ATP [cytosol] + H2O [cytosol] + L-Rhamnose [extracellular space] -> ADP [cytosol] + H+ [cytosol] + Phosphate [cytosol] + L-Rhamnose [cytosol]
   Genes: WP_046170521.1 and WP_046171484.1 and WP_046172646.1 and WP_046172647.1 and WP_046172705.1

54. Sulfate transport in via proton symport
   H+ [extracellular space] + Sulfate [extracellular space] -> H+ [cytosol] + Sulfate [cytosol]
   Genes: WP_046171335.1 or WP_046172949.1

55. Sulfur diffusion
   Sulfur [extracellular space] <-> Sulfur [cytosol]
   Genes: none (spontaneous)

56. Sulfate transport via ABC system, EC 3.6.3.25
   ATP [cytosol] + H2O [cytosol] + Sulfate [extracellular space] -> ADP [cytosol] + H+ [cytosol] + Phosphate [cytosol] + Sulfate [cytosol]
   Genes: WP_046169152.1 and WP_046169153.1 and WP_046169154.1 and WP_046172638.1

57. Trehalose  transport via ABC system
   ATP [cytosol] + H2O [cytosol] + Trehalose [extracellular space] -> ADP [cytosol] + H+ [cytosol] + Phosphate [cytosol] + Trehalose [cytosol]
   Genes: WP_046169407.1 and WP_046171902.1 and WP_046171957.1

58. Thiosulfate transport via ABC system, EC 3.6.3.25
   ATP [cytosol] + H2O [cytosol] + Thiosulfate [extracellular space] -> ADP [cytosol] + H+ [cytosol] + Phosphate [cytosol] + Thiosulfate [cytosol]
   Genes: (WP_046169152.1 and WP_046169153.1 and WP_046169154.1 and WP_046172638.1) or (WP_046169153.1 and WP_046169154.1 and WP_046172636.1 and WP_046172638.1)

59. Tetradecanoate transport via proton symport
   H+ [periplasm] + Tetradecanoate (n-C14:0) [periplasm] -> H+ [cytosol] + Tetradecanoate (n-C14:0) [cytosol]

60. Xylotriose ABC transport
   ATP [cytosol] + H2O [cytosol] + Xylotriose [extracellular space] -> ADP [cytosol] + H+ [cytosol] + Phosphate [cytosol] + Xylotriose [cytosol]
   Genes: WP_046170089.1 and WP_046170090.1 and WP_046170091.1 and WP_046170092.1 and WP_046170093.1

61. D-xylose transport via ABC system
   ATP [cytosol] + H2O [cytosol] + D-Xylose [extracellular space] -> ADP [cytosol] + H+ [cytosol] + Phosphate [cytosol] + D-Xylose [cytosol]
   Genes: (WP_046169407.1 and WP_046171902.1 and WP_046171957.1) or (WP_046170497.1 and WP_046170830.1 and WP_046170903.1) or (WP_046171888.1 and WP_046171889.1 and WP_046172030.1) or (WP_046170089.1 and WP_046170090.1 and WP_046170091.1 and WP_046170092.1 and WP_046170093.1) or (WP_046170520.1 and WP_046172646.1 and WP_046172647.1 and WP_046172648.1 and WP_046172705.1)

62. Xylobiose ABC transport
   ATP [cytosol] + H2O [cytosol] + Xylobiose [extracellular space] -> ADP [cytosol] + H+ [cytosol] + Phosphate [cytosol] + Xylobiose [cytosol]
   Genes: WP_046170089.1 and WP_046170090.1 and WP_046170091.1 and WP_046170092.1 and WP_046170093.1

63. D-xylose transport in via proton symport
   H+ [extracellular space] + D-Xylose [extracellular space] -> H+ [cytosol] + D-Xylose [cytosol]
   Genes: WP_046170759.1

Subsystem: Transport